Organism: Dokdonia sp. MED134
Source: GCF_000152925Cyc (gene list; steps from MetaCyc) (computationally predicted pathway/genome database)

Reaction steps:
1. UDP-N-acetyl-α-D-glucosamine + a (3R)-3-hydroxydecanoyl-[acp] => UDP-3-O-[(3R)-3-hydroxydecanoyl]-N-acetyl-α-D-glucosamine + a soluble [acyl-carrier protein] (EC 2.3.1.129)
2. UDP-3-O-[(3R)-3-hydroxydecanoyl]-N-acetyl-α-D-glucosamine + H2O => UDP-3-O-(3-hydroxydecanoyl)-α-D-glucosamine + acetate (EC 3.5.1.108)
3. a (3R)-3-hydroxydodecanoyl-[acp] + UDP-3-O-(3-hydroxydecanoyl)-α-D-glucosamine => UDP-2-N-[(3R)-3-hydroxydodecanoyl]-3-O-[(3R)-3-hydroxydecanoyl]-α-D-glucosamine + a soluble [acyl-carrier protein] + H+ (EC 2.3.1.191)
4. UDP-2-N-[(3R)-3-hydroxydodecanoyl]-3-O-[(3R)-3-hydroxydecanoyl]-α-D-glucosamine + H2O => lipid X (P. putida) + UMP + 2 H+ (EC 3.6.1.54)
5. lipid X (P. putida) + UDP-2-N-[(3R)-3-hydroxydodecanoyl]-3-O-[(3R)-3-hydroxydecanoyl]-α-D-glucosamine => lipid A disaccharide (P. putida) + UDP + H+ (EC 2.4.1.182)
6. lipid A disaccharide (P. putida) + ATP => lipid IVA (P. putida) + ADP + H+ (EC 2.7.1.130)

Genes (8): MED134_RS05885, MED134_RS06440, MED134_RS03555, MED134_RS08830, MED134_RS02515, MED134_RS02495, MED134_RS02510, MED134_RS02505

Pathway name: lipid IVA biosynthesis (P. putida)

Identifier: PWY-8073
Synonyms: lipid-A-precursor biosynthesis (P. putida)
Pathway class: Lipid IVA Biosynthesis
Linked pathways: UDP-N-acetyl-α-D-glucosamine -> UDP-N-acetyl-D-glucosamine biosynthesis I; a (3R)-3-hydroxydecanoyl-[acp] -> palmitate biosynthesis II (type II fatty acid synthase)
Expected taxonomic range: Pseudomonadaceae
